AGORA2 Photobacterium leiognathi subsp mandapamensis svers11: Fructose and mannose metabolism
Organism: Photobacterium leiognathi subsp mandapamensis svers11
4 reactions and 3 genes.
Reactions are grouped by the subsystem they have in other AGORA2 strains.

1. D-Fructose 1-Phosphate D-Glyceraldehyde-3-Phosphate-Lyase, EC 4.1.2.13
   D-Fructose 1-phosphate <=> Dihydroxyacetone phosphate + D-Glyceraldehyde  (cytoplasm)
   Genes: Photobacterium_leiognathi_subsp_mandapamensis_svers11__.RAST.CDS.1998

2. Hexokinase (D-Mannose:ATP), EC 2.7.1.1, 2.7.1.7
   ATP + D-Mannose => ADP + H+ + D-Mannose 6-phosphate  (cytoplasm)

3. Mannose-6-Phosphate Isomerase, EC 5.3.1.8
   D-Mannose 6-phosphate <=> D-Fructose 6-phosphate  (cytoplasm)
   Genes: Photobacterium_leiognathi_subsp_mandapamensis_svers11__.RAST.CDS.1706

4. Phosphomannomutase, EC 5.4.2.8
   D-Mannose 1-phosphate <=> D-Mannose 6-phosphate  (cytoplasm)
   Genes: Photobacterium_leiognathi_subsp_mandapamensis_svers11__.RAST.CDS.3120